A KEGG organism pathway
Organism: Zootoca vivipara (common lizard) (Eukaryotes > Animals > Reptiles > Squamata)
Projected from a reference pathway through KEGG orthologs, so not all of it need apply to this organism.

Reaction sequence 1:
Step 1: (6Z,9Z,12Z,15Z,18Z,21Z)-Tetracosahexaenoyl-CoA => (2E,6Z,9Z,12Z,15Z,18Z,21Z)-Tetracosaheptaenoyl-CoA. (6Z,9Z,12Z,15Z,18Z,21Z)-Tetracosahexaenoyl-CoA + Oxygen <=> (2E,6Z,9Z,12Z,15Z,18Z,21Z)-Tetracosaheptaenoyl-CoA + Hydrogen peroxide (R07934, EC 1.3.3.6). Catalysed by acyl-CoA oxidase: ACOX1 (118079851), ACOX3 (118083640).
Step 2: (2E,6Z,9Z,12Z,15Z,18Z,21Z)-Tetracosaheptaenoyl-CoA => (3R,6Z,9Z,12Z,15Z,18Z,21Z)-3-Hydroxytetracosahexaenoyl-CoA. (3R,6Z,9Z,12Z,15Z,18Z,21Z)-3-Hydroxytetracosahexaenoyl-CoA <=> (2E,6Z,9Z,12Z,15Z,18Z,21Z)-Tetracosaheptaenoyl-CoA + H2O (R07935, EC 4.2.1.119). Catalysed by (3R)-3-hydroxyacyl-CoA dehydrogenase / 3a,7a,12a-trihydroxy-5b-cholest-24-enoyl-CoA hydratase / enoyl-CoA hydratase 2: HSD17B4 (118076708).
Step 3: (3R,6Z,9Z,12Z,15Z,18Z,21Z)-3-Hydroxytetracosahexaenoyl-CoA => (6Z,9Z,12Z,15Z,18Z,21Z)-3-Oxotetracosahexaenoyl-CoA. (3R,6Z,9Z,12Z,15Z,18Z,21Z)-3-Hydroxytetracosahexaenoyl-CoA + NAD+ <=> (6Z,9Z,12Z,15Z,18Z,21Z)-3-Oxotetracosahexaenoyl-CoA + NADH + H+ (R07936, EC 1.1.1.-). Catalysed by (3R)-3-hydroxyacyl-CoA dehydrogenase / 3a,7a,12a-trihydroxy-5b-cholest-24-enoyl-CoA hydratase / enoyl-CoA hydratase 2: HSD17B4.
Step 4: (6Z,9Z,12Z,15Z,18Z,21Z)-3-Oxotetracosahexaenoyl-CoA => (4Z,7Z,10Z,13Z,16Z,19Z)-Docosahexaenoyl-CoA. (4Z,7Z,10Z,13Z,16Z,19Z)-Docosahexaenoyl-CoA + Acetyl-CoA <=> CoA + (6Z,9Z,12Z,15Z,18Z,21Z)-3-Oxotetracosahexaenoyl-CoA (R07937, EC 2.3.1.16, 2.3.1.176). Catalysed by acetyl-CoA acyltransferase 1: ACAA1 (118091860); sterol carrier protein 2: SCP2 (118088229).
Step 5: New starting compound: (6Z,9Z,12Z,15Z,18Z)-Tetracosapentaenoyl-CoA => (2E,6Z,9Z,12Z,15Z,18Z)-Tetracosahexaenoyl-CoA. (6Z,9Z,12Z,15Z,18Z)-Tetracosapentaenoyl-CoA + Oxygen <=> (2E,6Z,9Z,12Z,15Z,18Z)-Tetracosahexaenoyl-CoA + Hydrogen peroxide (R07950, EC 1.3.3.6). Catalysed by acyl-CoA oxidase: ACOX1, ACOX3.
Step 6: (2E,6Z,9Z,12Z,15Z,18Z)-Tetracosahexaenoyl-CoA => (3R,6Z,9Z,12Z,15Z,18Z)-3-Hydroxytetracosapentaenoyl-CoA. (3R,6Z,9Z,12Z,15Z,18Z)-3-Hydroxytetracosapentaenoyl-CoA <=> (2E,6Z,9Z,12Z,15Z,18Z)-Tetracosahexaenoyl-CoA + H2O (R07951, EC 4.2.1.119). Catalysed by (3R)-3-hydroxyacyl-CoA dehydrogenase / 3a,7a,12a-trihydroxy-5b-cholest-24-enoyl-CoA hydratase / enoyl-CoA hydratase 2: HSD17B4.
Step 7: (3R,6Z,9Z,12Z,15Z,18Z)-3-Hydroxytetracosapentaenoyl-CoA => (6Z,9Z,12Z,15Z,18Z)-3-Oxotetracosapentaenoyl-CoA. (3R,6Z,9Z,12Z,15Z,18Z)-3-Hydroxytetracosapentaenoyl-CoA + NAD+ <=> (6Z,9Z,12Z,15Z,18Z)-3-Oxotetracosapentaenoyl-CoA + NADH + H+ (R07952, EC 1.1.1.-). Catalysed by (3R)-3-hydroxyacyl-CoA dehydrogenase / 3a,7a,12a-trihydroxy-5b-cholest-24-enoyl-CoA hydratase / enoyl-CoA hydratase 2: HSD17B4.
Step 8: (6Z,9Z,12Z,15Z,18Z)-3-Oxotetracosapentaenoyl-CoA => (4Z,7Z,10Z,13Z,16Z)-Docosapentaenoyl-CoA. (4Z,7Z,10Z,13Z,16Z)-Docosapentaenoyl-CoA + Acetyl-CoA <=> CoA + (6Z,9Z,12Z,15Z,18Z)-3-Oxotetracosapentaenoyl-CoA (R07953, EC 2.3.1.16, 2.3.1.176). Catalysed by acetyl-CoA acyltransferase 1: ACAA1; sterol carrier protein 2: SCP2.

Further reactions:
- (4Z,7Z,10Z,13Z,16Z,19Z)-Docosahexaenoyl-CoA => (4Z,7Z,10Z,13Z,16Z,19Z)-Docosahexaenoic acid. (4Z,7Z,10Z,13Z,16Z,19Z)-Docosahexaenoyl-CoA + H2O <=> CoA + (4Z,7Z,10Z,13Z,16Z,19Z)-Docosahexaenoic acid (R08180, EC 3.1.2.2). Catalysed by acyl-coenzyme A thioesterase 1/2/4: 118083522, 118083818, 118083823.
- Palmitoyl-CoA => Hexadecanoic acid. Palmitoyl-CoA + H2O <=> CoA + Hexadecanoic acid (R01274, EC 3.1.2.2). Catalysed by acyl-coenzyme A thioesterase 1/2/4: 118083522, 118083818, 118083823; acyl-coenzyme A thioesterase 7: ACOT7 (118087070).
- Palmitoyl-CoA => 3-Oxostearoyl-CoA + CO2 + CoA. Malonyl-CoA + Palmitoyl-CoA <=> 3-Oxostearoyl-CoA + CoA + CO2 (R07758, EC 2.3.1.199). Catalysed by elongation of very long chain fatty acids protein 6: ELOVL6 (118083433).
- 3-Oxostearoyl-CoA + NADPH + H+ => NADP+ + 3-Hydroxyoctadecanoyl-CoA. 3-Oxostearoyl-CoA + NADPH + H+ <=> 3-Hydroxyoctadecanoyl-CoA + NADP+ (R07759, EC 1.1.1.330). Catalysed by 17beta-estradiol 17-dehydrogenase / very-long-chain 3-oxoacyl-CoA reductase: HSD17B12 (118085419).
- 3-Hydroxyoctadecanoyl-CoA => (2E)-Octadecenoyl-CoA. 3-Hydroxyoctadecanoyl-CoA <=> (2E)-Octadecenoyl-CoA + H2O (R07760, EC 4.2.1.134). Catalysed by very-long-chain (3R)-3-hydroxyacyl-CoA dehydratase: HACD2 (118091767), HACD1 (118091956), HACD3 (118092537), HACD4 (118097785).
- NADPH + H+ + (2E)-Octadecenoyl-CoA => Stearoyl-CoA. (2E)-Octadecenoyl-CoA + NADPH + H+ <=> Stearoyl-CoA + NADP+ (R07761, EC 1.3.1.93). Catalysed by very-long-chain enoyl-CoA reductase: TECR (118079968), 118088377.
- Stearoyl-CoA => Oleoyl-CoA. Stearoyl-CoA + 2 Ferrocytochrome b5 + Oxygen + 2 H+ <=> Oleoyl-CoA + 2 Ferricytochrome b5 + 2 H2O (R02222, EC 1.14.19.1). Catalysed by stearoyl-CoA desaturase (Delta-9 desaturase): SCD5 (118083809), SCD (118096241).
- Oleoyl-CoA => (9Z)-Octadecenoic acid. Oleoyl-CoA + H2O <=> CoA + (9Z)-Octadecenoic acid (R08176, EC 3.1.2.2). Catalysed by acyl-coenzyme A thioesterase 1/2/4: 118083522, 118083818, 118083823; acyl-coenzyme A thioesterase 7: ACOT7.
- Linoleoyl-CoA => gamma-Linolenoyl-CoA. Linoleoyl-CoA + 2 Ferrocytochrome b5 + Oxygen + 2 H+ <=> gamma-Linolenoyl-CoA + 2 Ferricytochrome b5 + 2 H2O (R03814, EC 1.14.19.3). Catalysed by acyl-CoA 6-desaturase (Delta-6 desaturase): 118089026.
- gamma-Linolenoyl-CoA => (6Z,9Z,12Z)-Octadecatrienoic acid. gamma-Linolenoyl-CoA + H2O <=> CoA + (6Z,9Z,12Z)-Octadecatrienoic acid (R08181, EC 3.1.2.2). Catalysed by acyl-coenzyme A thioesterase 1/2/4: 118083522, 118083818, 118083823; acyl-coenzyme A thioesterase 7: ACOT7.
- Linoleoyl-CoA => Linoleate. Linoleoyl-CoA + H2O <=> CoA + Linoleate (R08177, EC 3.1.2.2). Catalysed by acyl-coenzyme A thioesterase 1/2/4: 118083522, 118083818, 118083823; acyl-coenzyme A thioesterase 7: ACOT7.
- (9Z,12Z,15Z)-Octadecatrienoyl-CoA => (6Z,9Z,12Z,15Z)-Octadecatetraenoyl-CoA. (9Z,12Z,15Z)-Octadecatrienoyl-CoA + 2 Ferrocytochrome b5 + Oxygen + 2 H+ <=> (6Z,9Z,12Z,15Z)-Octadecatetraenoyl-CoA + 2 Ferricytochrome b5 + 2 H2O (R07933, EC 1.14.19.3). Catalysed by acyl-CoA 6-desaturase (Delta-6 desaturase): 118089026.
- (9Z,12Z,15Z)-Octadecatrienoyl-CoA => (9Z,12Z,15Z)-Octadecatrienoic acid. (9Z,12Z,15Z)-Octadecatrienoyl-CoA + H2O <=> CoA + (9Z,12Z,15Z)-Octadecatrienoic acid (R08178, EC 3.1.2.2). Catalysed by acyl-coenzyme A thioesterase 1/2/4: 118083522, 118083818, 118083823; acyl-coenzyme A thioesterase 7: ACOT7.
- Oleoyl-CoA => (6Z,9Z)-Octadecadienoyl-CoA. Oleoyl-CoA + 2 Ferrocytochrome b5 + Oxygen + 2 H+ <=> (6Z,9Z)-Octadecadienoyl-CoA + 2 Ferricytochrome b5 + 2 H2O (R12167, EC 1.14.19.3). Catalysed by acyl-CoA 6-desaturase (Delta-6 desaturase): 118089026.
- Stearoyl-CoA => Octadecanoic acid. Stearoyl-CoA + H2O <=> CoA + Octadecanoic acid (R08174, EC 3.1.2.2). Catalysed by acyl-coenzyme A thioesterase 1/2/4: 118083522, 118083818, 118083823; acyl-coenzyme A thioesterase 7: ACOT7.
- Eicosanoyl-CoA => Icosanoic acid. Eicosanoyl-CoA + H2O <=> CoA + Icosanoic acid (R08175, EC 3.1.2.2). Catalysed by acyl-coenzyme A thioesterase 1/2/4: 118083522, 118083818, 118083823.
- (9Z,12Z,15Z,18Z,21Z)-Tetracosapentaenoyl-CoA => (6Z,9Z,12Z,15Z,18Z,21Z)-Tetracosahexaenoyl-CoA. (9Z,12Z,15Z,18Z,21Z)-Tetracosapentaenoyl-CoA + 2 Ferrocytochrome b5 + Oxygen + 2 H+ <=> (6Z,9Z,12Z,15Z,18Z,21Z)-Tetracosahexaenoyl-CoA + 2 Ferricytochrome b5 + 2 H2O (R11110, EC 1.14.19.3). Catalysed by acyl-CoA 6-desaturase (Delta-6 desaturase): 118089026.
- (9Z,12Z,15Z,18Z)-Tetracosatetraenoyl-CoA => (6Z,9Z,12Z,15Z,18Z)-Tetracosapentaenoyl-CoA. (9Z,12Z,15Z,18Z)-Tetracosatetraenoyl-CoA + 2 Ferrocytochrome b5 + Oxygen + 2 H+ <=> (6Z,9Z,12Z,15Z,18Z)-Tetracosapentaenoyl-CoA + 2 Ferricytochrome b5 + 2 H2O (R11111, EC 1.14.19.3). Catalysed by acyl-CoA 6-desaturase (Delta-6 desaturase): 118089026.
- Icosenoyl-CoA => (8Z,11Z)-Icosadienoyl-CoA. Icosenoyl-CoA + 2 Ferrocytochrome b5 + Oxygen + 2 H+ <=> (8Z,11Z)-Icosadienoyl-CoA + 2 Ferricytochrome b5 + 2 H2O (R12168, EC 1.14.19.3). Catalysed by acyl-CoA 6-desaturase (Delta-6 desaturase): 118089026.
- (8Z,11Z)-Icosadienoyl-CoA => (5Z,8Z,11Z)-Icosatrienoyl-CoA. (8Z,11Z)-Icosadienoyl-CoA + 2 Ferrocytochrome b5 + Oxygen + 2 H+ <=> (5Z,8Z,11Z)-Icosatrienoyl-CoA + 2 Ferricytochrome b5 + 2 H2O (R12169, EC 1.14.19.44). Catalysed by acyl-CoA (8-3)-desaturase (Delta-5 desaturase): 118089033, 118089041, 118089045, 118089057, 118089062.
- (11Z,14Z,17Z)-Icosatrienoyl-CoA => (8Z,11Z,14Z,17Z)-Icosatetraenoyl-CoA. (11Z,14Z,17Z)-Icosatrienoyl-CoA + 2 Ferrocytochrome b5 + Oxygen + 2 H+ <=> (8Z,11Z,14Z,17Z)-Icosatetraenoyl-CoA + 2 Ferricytochrome b5 + 2 H2O (R12170, EC 1.14.19.3). Catalysed by acyl-CoA 6-desaturase (Delta-6 desaturase): 118089026.
- (8Z,11Z,14Z,17Z)-Icosatetraenoyl-CoA => (5Z,8Z,11Z,14Z,17Z)-Icosapentaenoyl-CoA. (8Z,11Z,14Z,17Z)-Icosatetraenoyl-CoA + 2 Ferrocytochrome b5 + Oxygen + 2 H+ <=> (5Z,8Z,11Z,14Z,17Z)-Icosapentaenoyl-CoA + 2 Ferricytochrome b5 + 2 H2O (R11060, EC 1.14.19.44). Catalysed by acyl-CoA (8-3)-desaturase (Delta-5 desaturase): 118089033, 118089041, 118089045, 118089057, 118089062.
- (5Z,8Z,11Z,14Z,17Z)-Icosapentaenoyl-CoA => (5Z,8Z,11Z,14Z,17Z)-Icosapentaenoic acid. (5Z,8Z,11Z,14Z,17Z)-Icosapentaenoyl-CoA + H2O <=> CoA + (5Z,8Z,11Z,14Z,17Z)-Icosapentaenoic acid (R08179, EC 3.1.2.2). Catalysed by acyl-coenzyme A thioesterase 1/2/4: 118083522, 118083818, 118083823.
- (11Z,14Z)-Icosadienoyl-CoA => 8,11,14-Eicosatrienoyl-CoA. (11Z,14Z)-Icosadienoyl-CoA + 2 Ferrocytochrome b5 + Oxygen + 2 H+ <=> 8,11,14-Eicosatrienoyl-CoA + 2 Ferricytochrome b5 + 2 H2O (R12171, EC 1.14.19.3). Catalysed by acyl-CoA 6-desaturase (Delta-6 desaturase): 118089026.
- 8,11,14-Eicosatrienoyl-CoA => Dihomo-gamma-linolenate. 8,11,14-Eicosatrienoyl-CoA + H2O <=> CoA + Dihomo-gamma-linolenate (R08182, EC 3.1.2.2). Catalysed by acyl-coenzyme A thioesterase 1/2/4: 118083522, 118083818, 118083823.
- 8,11,14-Eicosatrienoyl-CoA => Arachidonyl-CoA. 8,11,14-Eicosatrienoyl-CoA + 2 Ferrocytochrome b5 + Oxygen + 2 H+ <=> Arachidonyl-CoA + 2 Ferricytochrome b5 + 2 H2O (R11059, EC 1.14.19.44). Catalysed by acyl-CoA (8-3)-desaturase (Delta-5 desaturase): 118089033, 118089041, 118089045, 118089057, 118089062.
- Arachidonyl-CoA => Arachidonate. Arachidonyl-CoA + H2O <=> CoA + Arachidonate (R08183, EC 3.1.2.2). Catalysed by acyl-coenzyme A thioesterase 1/2/4: 118083522, 118083818, 118083823.
- Palmitoyl-CoA => Sapienoyl-CoA. Palmitoyl-CoA + 2 Ferrocytochrome b5 + Oxygen + 2 H+ <=> Sapienoyl-CoA + 2 Ferricytochrome b5 + 2 H2O (R12172, EC 1.14.19.3). Catalysed by acyl-CoA 6-desaturase (Delta-6 desaturase): 118089026.
- Palmitoyl-CoA => Palmitoleoyl-CoA. Palmitoyl-CoA + 2 Ferrocytochrome b5 + Oxygen + 2 H+ <=> Palmitoleoyl-CoA + 2 Ferricytochrome b5 + 2 H2O (R12173, EC 1.14.19.1). Catalysed by stearoyl-CoA desaturase (Delta-9 desaturase): SCD5, SCD.

Other genes on the map:
- BAAT (118089420): bile acid-CoA:amino acid N-acyltransferase [K00659; EC 2.3.1.65, 3.1.2.27, 3.1.2.2]
- ELOVL2 (118090446): elongation of very long chain fatty acids protein 2 [K10205; EC 2.3.1.199]
- ELOVL5 (118082365): elongation of very long chain fatty acids protein 5 isoform X1 [K10244; EC 2.3.1.199]
- ELOVL1 (118088611): elongation of very long chain fatty acids protein 1 [K10247; EC 2.3.1.199]
- ELOVL4 (118082307): elongation of very long chain fatty acids protein 4 [K10249; EC 2.3.1.199]
- ELOVL7 (118077129): elongation of very long chain fatty acids protein 7 [K10250; EC 2.3.1.199]

The pathway described above: Biosynthesis of unsaturated fatty acids - Zootoca vivipara (common lizard)
KEGG pathway zvi01040
Class: Metabolism > Lipid metabolism

Modules complete in this genome:
- Fatty acid elongation in endoplasmic reticulum (M00415)
- beta-Oxidation, peroxisome, VLCFA (M00861)
